A KEGG organism pathway
Organism: Deinococcus metallilatus (Prokaryotes > Bacteria > Deinococcota > Deinococcus)
Genes are placed on KEGG's reference pathway by orthology. The organism may not use every step.

## Reactions
* Malonyl-CoA + Acyl-carrier protein => Malonyl-[acyl-carrier protein]. Malonyl-CoA + Acyl-carrier protein <=> CoA + Malonyl-[acyl-carrier protein] (R01626, EC 2.3.1.39). Catalysed by [acyl-carrier-protein] S-malonyltransferase: fabD (E5F05_08860).
* Apo-[acyl-carrier protein] => Acyl-carrier protein. CoA + Apo-[acyl-carrier protein] <=> Adenosine 3',5'-bisphosphate + Acyl-carrier protein (R01625, EC 2.7.8.7). Catalysed by holo-[acyl-carrier protein] synthase: E5F05_18175.

## Other genes on the map
* acpP (E5F05_08870): acyl carrier protein [K02078]
* E5F05_20385: fatty acid desaturase [K03921; EC 1.14.19.2, 1.14.19.11, 1.14.19.26]

Name of this pathway: Mycolic acid biosynthesis - Deinococcus metallilatus
KEGG pathway dmb00074
Class: Metabolism > Lipid metabolism
